L-homocysteine biosynthesis in Formicincola oecophyllae

Class: Amino-acid biosynthesis. Proteins placed by automatic annotation (unreviewed entries).

Sub-pathway: L-homocysteine from S-adenosyl-L-homocysteine
Step 1 of 1: adenosylhomocysteinase (EC 3.13.2.1). Genes: ahcY (E3E12_03985, A0A4Y6UAK8)
  S-adenosyl-L-homocysteine + H2O = L-homocysteine + adenosine [RHEA:21708]
